Clusters of the STRING functional association network
Organism: Panicum hallii var. hallii

Preprophase band, and Protein of unknown function (DUF1644): GQ55_5G512500, GQ55_3G089000, GQ55_3G475000, GQ55_1G035900, GQ55_1G105200
COPI associated protein, and Endosulphine: GQ55_9G379000, GQ55_3G456600, GQ55_2G011000, GQ55_2G012400, GQ55_2G450100
Mostly uncharacterized, incl. Trihelix transcription factor ASIL1/2-like, and Senescence regulator: GQ55_9G047900, GQ55_9G074000, GQ55_9G147000, GQ55_9G251000, GQ55_9G365500, GQ55_9G433000, GQ55_9G438500, GQ55_9G473100, GQ55_9G474200, GQ55_9G507900, GQ55_9G521100, GQ55_9G555500, GQ55_9G587600, GQ55_9G624500, GQ55_9G644000, GQ55_8G009200, GQ55_7G156100, GQ55_7G215600, GQ55_7G238300, GQ55_6G231700, GQ55_5G043900, GQ55_5G081600, GQ55_5G099300, GQ55_5G130500, GQ55_5G131800, GQ55_5G164300, GQ55_5G179900, GQ55_5G187200, GQ55_5G210100, GQ55_5G339100, GQ55_5G525700, GQ55_4G020300, GQ55_4G033000, GQ55_4G184500, GQ55_4G333500, GQ55_4G353400, GQ55_3G172500, GQ55_3G283900, GQ55_3G432400, GQ55_2G290700, GQ55_2G429300, GQ55_2G464500, GQ55_1G268800, GQ55_1G269800, GQ55_1G279500, GQ55_1G405200, GQ55_1G410300
Mixed, incl. Trihelix transcription factor ASIL1/2-like, and Senescence regulator: GQ55_9G047900, GQ55_9G074000, GQ55_9G147000, GQ55_9G251000, GQ55_9G365500, GQ55_9G433000, GQ55_9G438500, GQ55_9G473100, GQ55_9G474200, GQ55_9G507900, GQ55_9G555500, GQ55_9G587600, GQ55_9G624500, GQ55_9G644000, GQ55_7G156100, GQ55_7G215600, GQ55_7G238300, GQ55_6G231700, GQ55_5G043900, GQ55_5G081600, GQ55_5G099300, GQ55_5G130500, GQ55_5G131800, GQ55_5G164300, GQ55_5G179900, GQ55_5G187200, GQ55_5G339100, GQ55_5G525700, GQ55_4G020300, GQ55_4G033000, GQ55_4G184500, GQ55_4G333500, GQ55_3G172500, GQ55_3G283900, GQ55_3G432400, GQ55_2G290700, GQ55_2G429300, GQ55_2G464500, GQ55_1G268800, GQ55_1G269800, GQ55_1G405200, GQ55_1G410300
Mostly uncharacterized, incl. Protein of unknown function DUF1644, and Trihelix transcription factor ASIL1/2-like: GQ55_9G074000, GQ55_9G147000, GQ55_9G365500, GQ55_9G433000, GQ55_9G473100, GQ55_9G474200, GQ55_9G507900, GQ55_9G587600, GQ55_9G624500, GQ55_9G644000, GQ55_7G156100, GQ55_7G215600, GQ55_7G238300, GQ55_5G043900, GQ55_5G081600, GQ55_5G099300, GQ55_5G130500, GQ55_5G187200, GQ55_5G339100, GQ55_5G525700, GQ55_4G020300, GQ55_4G033000, GQ55_4G333500, GQ55_3G172500, GQ55_3G283900, GQ55_3G432400, GQ55_2G290700, GQ55_2G429300, GQ55_2G464500, GQ55_1G268800, GQ55_1G269800, GQ55_1G405200, GQ55_1G410300
Mostly uncharacterized, incl. Protein of unknown function DUF1644, and Preprophase band: GQ55_9G074000, GQ55_9G147000, GQ55_9G365500, GQ55_9G433000, GQ55_9G474200, GQ55_9G587600, GQ55_9G624500, GQ55_9G644000, GQ55_7G156100, GQ55_7G215600, GQ55_7G238300, GQ55_5G099300, GQ55_5G130500, GQ55_5G187200, GQ55_5G525700, GQ55_4G033000, GQ55_4G333500, GQ55_3G172500, GQ55_3G283900, GQ55_2G290700, GQ55_2G429300, GQ55_1G269800, GQ55_1G410300
Mixed, incl. Trihelix transcription factor ASIL1/2-like, and Zinc finger protein ZAT1/4/9: GQ55_9G074000, GQ55_9G147000, GQ55_9G587600, GQ55_9G624500, GQ55_7G156100, GQ55_7G215600, GQ55_7G238300, GQ55_5G130500, GQ55_5G525700, GQ55_4G033000, GQ55_4G333500, GQ55_3G172500, GQ55_2G290700, GQ55_2G429300, GQ55_1G410300
Mixed, incl. Trihelix transcription factor ASIL1/2-like, and Protein localization to cell cortex: GQ55_9G074000, GQ55_9G147000, GQ55_9G587600, GQ55_7G156100, GQ55_7G215600, GQ55_5G130500, GQ55_5G525700, GQ55_4G033000, GQ55_3G172500, GQ55_2G429300
Mixed, incl. Protein localization to cell cortex, and Protein of unknown function (DUF1644): GQ55_9G074000, GQ55_9G147000, GQ55_5G130500, GQ55_4G033000, GQ55_3G172500
Mostly uncharacterized, incl. J-protein Zuotin/DnaJC2, and mRNA base-pairing post-transcriptional repressor activity: GQ55_9G033500, GQ55_8G045800, GQ55_8G072700, GQ55_7G149100, GQ55_7G160600, GQ55_7G305800, GQ55_6G041400, GQ55_5G020800, GQ55_5G186900, GQ55_5G312000, GQ55_5G431400, GQ55_2G009100, GQ55_2G080400, GQ55_2G449000, GQ55_1G258300
Mixed, incl. Zinc finger protein ZAT1/4/9, and Growth-regulating factor: GQ55_9G624500, GQ55_7G238300, GQ55_4G333500, GQ55_2G290700, GQ55_1G410300
Mixed, incl. J-protein Zuotin/DnaJC2, and mRNA base-pairing post-transcriptional repressor activity: GQ55_9G033500, GQ55_7G305800, GQ55_6G041400, GQ55_2G449000, GQ55_1G258300
Mixed, incl. PAM2-containing protein CID1/CID2, and Protein DEHYDRATION-INDUCED 19: GQ55_9G473100, GQ55_9G507900, GQ55_5G043900, GQ55_5G081600, GQ55_5G339100, GQ55_4G020300, GQ55_3G432400, GQ55_2G464500, GQ55_1G268800, GQ55_1G405200
Mixed, incl. PAM2-containing protein CID1/CID2, and Protein DEHYDRATION-INDUCED 19: GQ55_5G081600, GQ55_4G020300, GQ55_3G432400, GQ55_2G464500, GQ55_1G405200
Mixed, incl. MADF domain, and Zinc finger protein ZAT1/4/9: GQ55_9G251000, GQ55_9G438500, GQ55_6G231700, GQ55_5G164300, GQ55_5G179900
Mixed, incl. protein-FAD linkage, and Drought induced 19 protein (Di19), zinc-binding: GQ55_9G521100, GQ55_8G009200, GQ55_5G210100, GQ55_4G353400, GQ55_1G279500
Mixed, incl. PDDEXK-like family of unknown function, and B3 domain-containing transcription factor LEC2-like: GQ55_9G246200, GQ55_9G605300, GQ55_5G045700, GQ55_5G434800, GQ55_5G472500, GQ55_5G472600, GQ55_4G061600, GQ55_3G116300, GQ55_3G122500, GQ55_2G017600, GQ55_2G048100, GQ55_2G449900, GQ55_2G451800, GQ55_2G451500
Mixed, incl. PDDEXK-like family of unknown function, and Phospholipase A1 PLIP1/2/3, chloroplastic: GQ55_9G246200, GQ55_9G605300, GQ55_5G434800, GQ55_5G472600, GQ55_4G061600, GQ55_2G449900
B3 domain-containing transcription factor LEC2-like, and Protein of unknown function DUF2358: GQ55_5G045700, GQ55_5G472500, GQ55_3G116300, GQ55_2G451800, GQ55_2G451500
Mixed, incl. Protein of unknown function DUF3675, and Phosphate bond hydrolysis by NTPDase proteins: GQ55_9G012000, GQ55_9G464900, GQ55_5G059900, GQ55_5G196800, GQ55_2G106200
Mixed, incl. Regulation of DNA-templated transcription in response to stress, and Phosphoribosyltransferase C-terminal: GQ55_9G178300, GQ55_8G049100, GQ55_7G105000, GQ55_7G233100, GQ55_5G526000, GQ55_3G042600
Mostly uncharacterized, incl. Actin-fragmin kinase, catalytic, and Cadmium ion homeostasis: GQ55_9G030800, GQ55_9G162100, GQ55_9G295500, GQ55_8G238400, GQ55_7G148200, GQ55_7G264500, GQ55_5G347900, GQ55_5G513400, GQ55_5G519300, GQ55_5G545300, GQ55_4G032100, GQ55_4G298000, GQ55_2G403900
Mixed, incl. Cadmium ion homeostasis, and BZR family: GQ55_9G162100, GQ55_5G513400, GQ55_5G519300, GQ55_5G545300, GQ55_4G298000
Mixed, incl. delta4-3-oxosteroid 5beta-reductase activity, and Promoter-specific chromatin binding: GQ55_8G045800, GQ55_8G072700, GQ55_7G149100, GQ55_5G020800, GQ55_5G186900, GQ55_2G009100, GQ55_2G080400
Mixed, incl. Actin-fragmin kinase, catalytic, and T-complex 11: GQ55_9G030800, GQ55_7G148200, GQ55_7G264500, GQ55_5G347900, GQ55_2G403900
Mixed, incl. Reticulon-like protein B17/18/21, and Positive regulation of DNA endoreduplication: GQ55_9G432800, GQ55_9G600700, GQ55_5G262300, GQ55_5G285300, GQ55_5G285400, GQ55_2G381900, GQ55_1G146800
Mixed, incl. Glutamine transport, and P21-Rho-binding domain: GQ55_7G139300, GQ55_7G218700, GQ55_7G341300, GQ55_4G365500, GQ55_3G032600, GQ55_3G165000, GQ55_3G165300
Mixed, incl. Endosulphine, and Protein storage vacuole membrane: GQ55_9G181200, GQ55_9G535300, GQ55_5G394300, GQ55_4G268800, GQ55_3G112500, GQ55_3G227500
Mixed, incl. Protein of unknown function DUF3754, and GPCR-chaperone: GQ55_9G520500, GQ55_8G075100, GQ55_8G189700, GQ55_7G171100, GQ55_5G031100, GQ55_5G133000, GQ55_5G160400, GQ55_5G174300, GQ55_5G537900, GQ55_4G276600, GQ55_3G049200, GQ55_3G405500, GQ55_2G107200, GQ55_1G006900, GQ55_1G372900, GQ55_1G431200
GPCR-chaperone, and Protein of unknown function DUF3754: GQ55_7G171100, GQ55_3G405500, GQ55_2G107200, GQ55_1G006900, GQ55_1G431200
Acyl-coenzyme A thioesterase 13, and Plant galacturonosyltransferase GAUT: GQ55_8G075100, GQ55_5G133000, GQ55_5G537900, GQ55_4G276600, GQ55_1G372900
Mixed, incl. Glycosyltransferase BC10-like, and Alba: GQ55_9G098700, GQ55_9G098800, GQ55_9G098600, GQ55_9G377800, GQ55_9G441800, GQ55_9G649300, GQ55_8G020500, GQ55_7G102500, GQ55_7G227300, GQ55_7G346200, GQ55_6G071600, GQ55_6G079500, GQ55_6G262200, GQ55_5G072600, GQ55_5G391400, GQ55_5G419100, GQ55_5G467000, GQ55_5G496200, GQ55_5G540300, GQ55_4G045200, GQ55_4G092300, GQ55_3G128200, GQ55_3G377400, GQ55_3G410700, GQ55_3G484000, GQ55_2G339900, GQ55_2G358500, GQ55_2G469600, GQ55_2G469700, GQ55_1G026900, GQ55_1G077400, GQ55_1G105400
Mixed, incl. Glycosyltransferase BC10-like, and Glycosyltransferase-like KOBITO 1: GQ55_9G098700, GQ55_9G098800, GQ55_9G098600, GQ55_9G377800, GQ55_9G441800, GQ55_9G649300, GQ55_8G020500, GQ55_7G227300, GQ55_6G071600, GQ55_6G079500, GQ55_5G072600, GQ55_5G419100, GQ55_5G467000, GQ55_5G540300, GQ55_4G045200, GQ55_3G484000, GQ55_2G358500, GQ55_2G469600, GQ55_2G469700, GQ55_1G026900, GQ55_1G077400
Mixed, incl. Glycosyltransferase BC10-like, and Glycosyltransferase-like KOBITO 1: GQ55_9G098700, GQ55_9G098800, GQ55_9G098600, GQ55_9G377800, GQ55_9G441800, GQ55_8G020500, GQ55_7G227300, GQ55_6G071600, GQ55_5G072600, GQ55_5G419100, GQ55_5G540300, GQ55_4G045200, GQ55_3G484000, GQ55_2G469600, GQ55_2G469700, GQ55_1G077400
Glycosyltransferase-like KOBITO 1, and Glycosyltransferase BC10-like: GQ55_9G098700, GQ55_9G098800, GQ55_9G098600, GQ55_9G377800, GQ55_7G227300, GQ55_5G072600, GQ55_5G540300, GQ55_4G045200, GQ55_2G469600, GQ55_2G469700, GQ55_1G077400
Glycosyltransferase-like KOBITO 1, and Domain of unknown function DUF4094: GQ55_9G098600, GQ55_9G377800, GQ55_5G072600, GQ55_5G540300, GQ55_4G045200
Mixed, incl. ABA/WDS induced protein, and Protein of unknown function, DUF573: GQ55_5G008700, GQ55_4G180300, GQ55_4G232300, GQ55_4G246000, GQ55_2G002600
At4g14100-like, and Glycosyltransferase BC10-like: GQ55_9G649300, GQ55_6G079500, GQ55_5G467000, GQ55_2G358500, GQ55_1G026900
Uncharacterised conserved protein UCP030333, DNA/RNA-binding Alba-related, and Glycosyltransferase BC10-like: GQ55_7G102500, GQ55_5G496200, GQ55_3G128200, GQ55_3G377400, GQ55_3G410700
Mixed, incl. Ubiquitin system component CUE, and SBP domain: GQ55_9G649000, GQ55_9G652500, GQ55_8G015500, GQ55_7G118500, GQ55_7G177300, GQ55_7G237000, GQ55_6G027800, GQ55_6G041600, GQ55_6G047700, GQ55_6G073600, GQ55_6G157800, GQ55_6G252300, GQ55_5G090900, GQ55_5G100200, GQ55_5G170700, GQ55_5G247600, GQ55_4G072800, GQ55_4G072200, GQ55_4G240100, GQ55_3G034000, GQ55_3G276400, GQ55_3G448200, GQ55_3G448100, GQ55_2G087600, GQ55_2G183100, GQ55_2G372100, GQ55_2G372200, GQ55_2G380700, GQ55_1G062700, GQ55_1G387300
